One subsystem of EMBL GEMs Desulfurispora thermophila DSM 16022, a genome-scale metabolic model of Desulfurispora thermophila DSM 16022: 17 reactions and 16 genes.
The model file names no subsystems; reactions are grouped by the subsystem or pathway that their identifiers have in BiGG, VMH, KEGG or MetaCyc, so a group may be only a fragment of its pathway.

1. 3-hydroxyisobutyryl-CoA hydrolase, EC 3.1.2.4
   H2O + (S)-3-Hydroxyisobutyryl-CoA => CoA + H+ + 3-Hydroxy-2-methylpropanoate  (cytosol)

2. 2-aceto-2-hydroxybutanoate synthase, EC 2.2.1.6
   2-Oxobutanoate + H+ + Pyruvate => (S)-2-Aceto-2-hydroxybutanoate + CO2  (cytosol)
   Genes: (WP_018084526.1 and WP_018085345.1) or (WP_018084526.1 and WP_026176690.1)

3. Ketol-acid reductoisomerase (2-Acetolactate), EC 1.1.1.86
   (S)-2-Aceto-2-hydroxybutanoate + H+ + NADPH <=> (R)-2,3-Dihydroxy-3-methylpentanoate + NADP+  (cytosol)
   Genes: WP_018084528.1

4. Dihydroxy-acid dehydratase (2,3-dihydroxy-3-methylpentanoate), EC 4.2.1.9
   (R)-2,3-Dihydroxy-3-methylpentanoate => (S)-3-Methyl-2-oxopentanoate + H2O  (cytosol)
   Genes: WP_018084525.1

5. Isoleucine transaminase, EC 2.6.1.42
   2-Oxoglutarate + L-Isoleucine <=> (S)-3-Methyl-2-oxopentanoate + L-Glutamate  (cytosol)
   Genes: WP_018086567.1 or WP_026176919.1

6. Leucine transaminase, EC 2.6.1.67
   2-Oxoglutarate + L-Leucine <=> 4-Methyl-2-oxopentanoate + L-Glutamate  (cytosol)
   Genes: WP_018086567.1 or WP_026176919.1

7. Leucine transaminase (irreversible), EC 2.6.1.67
   4-Methyl-2-oxopentanoate + L-Glutamate => 2-Oxoglutarate + L-Leucine  (cytosol)
   Genes: WP_018086567.1

8. Valine transaminase, EC 2.6.1.6
   2-Oxoglutarate + L-Valine <=> 3-Methyl-2-oxobutanoate + L-Glutamate  (cytosol)
   Genes: WP_018086567.1 or WP_026176919.1

9. 2-isopropylmalate synthase, EC 2.3.3.13
   3-Methyl-2-oxobutanoate + Acetyl-CoA + H2O => 3-Carboxy-3-hydroxy-4-methylpentanoate + CoA + H+  (cytosol)
   Genes: WP_018084530.1 or WP_083905976.1

10. 2-isopropylmalate hydratase, EC 4.2.1.33
   2-Isopropylmaleate + H2O <=> 3-Carboxy-3-hydroxy-4-methylpentanoate  (cytosol)
   Genes: (WP_018084532.1 and WP_018084808.1) or (WP_018084532.1 and WP_018084809.1) or (WP_018084532.1 and WP_026176691.1)

11. Acetolactate synthase, EC 2.2.1.6
   H+ + 2 Pyruvate => (S)-2-Acetolactate + CO2  (cytosol)
   Genes: (WP_018084526.1 and WP_018085345.1) or (WP_018084526.1 and WP_026176690.1)

12. Ketol-acid reductoisomerase (2,3-dihydroxy-3-methylbutanoate), EC 1.1.1.86
   (R)-2,3-Dihydroxy-3-methylbutanoate + NADP+ <=> (S)-2-Acetolactate + H+ + NADPH  (cytosol)
   Genes: WP_018084528.1

13. Acyl CoA dehydrogenase  isobutyryl CoA, EC 1.3.99.2
   O2 + 2 Isobutyryl-CoA => 2 H2O + 2 2-Methylprop-2-enoyl-CoA  (cytosol)
   Genes: WP_018084505.1 or WP_018085056.1

14. Dihydroxy-acid dehydratase (2,3-dihydroxy-3-methylbutanoate), EC 4.2.1.9
   (R)-2,3-Dihydroxy-3-methylbutanoate => 3-Methyl-2-oxobutanoate + H2O  (cytosol)
   Genes: WP_018084525.1

15. 3-isopropylmalate dehydrogenase, EC 1.1.1.85
   3-Carboxy-2-hydroxy-4-methylpentanoate + NAD+ => 3-Carboxy-4-methyl-2-oxopentanoate + H+ + NADH  (cytosol)
   Genes: WP_018084533.1

16. 2-Oxo-4-methyl-3-carboxypentanoate decarboxylation, EC 1.1.1.85
   3-Carboxy-4-methyl-2-oxopentanoate + H+ => 4-Methyl-2-oxopentanoate + CO2  (cytosol)
   Genes: none (spontaneous)

17. 3-isopropylmalate dehydratase, EC 4.2.1.33
   3-Carboxy-2-hydroxy-4-methylpentanoate <=> 2-Isopropylmaleate + H2O  (cytosol)
   Genes: (WP_018084532.1 and WP_018084808.1) or (WP_018084532.1 and WP_018084809.1) or (WP_018084532.1 and WP_026176691.1)

Subsystem: Valine, leucine, and isoleucine metabolism